Gut microbiome atlas model msp_1493: Streptomycin biosynthesis
Organism: unclassified Bacteroides (metagenomic species pangenome msp_1493)
6 reactions.
The model file names no subsystems; reactions are grouped by the subsystem or pathway that their identifiers have in BiGG, VMH, KEGG or MetaCyc, so a group may be only a fragment of its pathway.

1. ATP:D-glucose 6-phosphotransferase (rxn00216), EC 2.7.1.1, 2.7.1.2
   ATP + D-Glucose → ADP + D-glucose-6-phosphate  (cytosol)

2. 1D-myo-inositol-3-phosphate lyase (isomerizing) (rxn05072), EC 5.5.1.4
   D-glucose-6-phosphate ⇌ Inositol 3-phosphate  (cytosol)

3. 1D-myo-Inositol 3-phosphate phosphahydrolase (rxn00883), EC 3.1.3.25
   H2O + Inositol 3-phosphate → Phosphate + H+ + L-Inositol  (cytosol)

4. myo-Inositol:NAD+ 2-oxidoreductase (rxn00879), EC 1.1.1.18
   NADH + H+ + 2-Inosose → NAD + L-Inositol  (cytosol)

5. dTDPglucose 4,6-hydro-lyase (rxn01997), EC 4.2.1.46
   dTDPglucose → H2O + dTDP-4-oxo-6-deoxy-D-glucose  (cytosol)

6. dTDP-6-deoxy-L-mannose:NADP+ 4-oxidoreductase (rxn02003), EC 1.1.1.133
   NADPH + H+ + dTDP-4-oxo-L-rhamnose → NADP + dTDP-rhamnose  (cytosol)